(S)-3-hydroxy-3-methylglutaryl-CoA degradation in Oceanimonas doudoroffii

Class: Metabolic intermediate metabolism. Proteins placed by automatic annotation (unreviewed entries).

Sub-pathway: acetoacetate from (S)-3-hydroxy-3-methylglutaryl-CoA
Step 1 of 1: hydroxymethylglutaryl-CoA lyase (EC 4.1.3.4). Genes: B6S08_08785 (A0A233RJJ8)
  (3S)-3-hydroxy-3-methylglutaryl-CoA = acetoacetate + acetyl-CoA [RHEA:24404]
